7,8-dihydroneopterin triphosphate biosynthesis in Thermoanaerobacter thermohydrosulfuricus WC1

Class: Cofactor biosynthesis. Proteins placed by automatic annotation (unreviewed entries).

Sub-pathway: 7,8-dihydroneopterin triphosphate from GTP
Step 1 of 1: GTP cyclohydrolase I (EC 3.5.4.16). Genes: folE (TthWC1_1493, M8DQY0)
  GTP + H2O = 7,8-dihydroneopterin 3'-triphosphate + formate + H(+) [RHEA:17473]
